# Amino acid metabolism > amino acid degradation > arginine > urease accessory protein activities > urease accessory protein (ureF)

Organism: Beta vulgaris subsp. vulgaris
Source: MapMan bin assignment (MapMan store resource 534)

Genes assigned to this bin (1):
- bv4_074390_ourj

Identifier: 4.6.1.3.2
Parent bin: Amino acid metabolism > amino acid degradation > arginine > urease accessory protein activities
